Tryptophan metabolism in Bacteroides pyogenes DSM20611
Subsystem of AGORA2 Bacteroides pyogenes DSM20611, a genome-scale metabolic model of Bacteroides pyogenes DSM20611, version 2.01. It holds 5 reactions and 2 genes.

1. anthranilate synthase (ANS), EC 4.1.3.27
   chorismate + L-glutamine -> anthranilate + L-glutamate + H+ + Pyruvate  (cytosol)
   Genes: g.207059.CDS.306 and unknown gene

2. anthranilate synthase 2 (ANS2), EC 4.1.3.27
   chorismate + Ammonium -> anthranilate + H2O + H+ + Pyruvate  (cytosol)
   Genes: g.207059.CDS.306 and unknown gene

3. tryptophan synthase (indoleglycerol phosphate) (TRPS1), EC 4.2.1.20
   C-(3-Indolyl)-glycerol 3-phosphate + L-serine -> Glyceraldehyde 3-phosphate + H2O + L-tryptophan  (cytosol)
   Genes: g.207059.CDS.89 and unknown gene

4. tryptophan synthase (indoleglycerol phosphate) (TRPS3), EC 4.1.2.8, 4.2.1.20
   C-(3-Indolyl)-glycerol 3-phosphate -> Glyceraldehyde 3-phosphate + Indole  (cytosol)
   Genes: unknown gene and g.207059.CDS.89

5. tryptophan synthase (indole) (TRPS2), EC 4.2.1.122, 4.2.1.20
   Indole + L-serine -> H2O + L-tryptophan  (cytosol)
   Genes: g.207059.CDS.89 and unknown gene

Genes: g.207059.CDS.306, g.207059.CDS.89